Upstream protein: Bsg
Organism: Mus musculus (translated from human by orthology)
Modification: phosphorylation
Evidence: text mining, prediction, high-throughput screens or automatic expansion of pathway diagrams; not curated as such by hand; the effect may be indirect
Protein name: Basigin

Proteins and sites reported downstream:
1. Atf2: Thr51 [REACH; PMID 20538003]; Thr53 [REACH; PMID 20538003]; Thr73 [REACH; PMID 20538003]
2. Itpr1: Tyr353 [Sparser; PMID 26498680]
3. Ptk2: Tyr397 [Sparser; PMID 25428919]; Tyr428 [Sparser; PMID 25428919]
4. Src: Tyr418 [RLIMS-P; PMID 25428919]; Tyr424 [RLIMS-P; PMID 25428919]